# Glycerolipid metabolism - Cutibacterium equinum
KEGG pathway cequ00561
Organism: Cutibacterium equinum (Prokaryotes > Bacteria > Actinomycetota > Cutibacterium)
Derived from the reference map by orthology, which does not show that the pathway is active here.
Class: Metabolism > Lipid metabolism

Reactions:
* 1-Acyl-sn-glycerol 3-phosphate => Phosphatidate. Phosphatidate + CoA <=> 1-Acyl-sn-glycerol 3-phosphate + Acyl-CoA (R02241, EC 2.3.1.51). Catalysed by 1-acyl-sn-glycerol-3-phosphate acyltransferase: O6R08_03340, O6R08_10695, O6R08_06115.
* sn-Glycerol 3-phosphate => Glycerol. sn-Glycerol 3-phosphate + H2O <=> Glycerol + Orthophosphate (R00841, EC 3.1.3.21). Catalysed by glycerol-1-phosphatase: O6R08_06330.
* Glycerol => sn-Glycerol 3-phosphate. ATP + Glycerol <=> ADP + sn-Glycerol 3-phosphate (R00847, EC 2.7.1.30). Catalysed by glycerol kinase: glpK (O6R08_11030).
* 1,2-Diacyl-sn-glycerol => Phosphatidate. ATP + 1,2-Diacyl-sn-glycerol <=> ADP + Phosphatidate (R02240, EC 2.7.1.107). Catalysed by diacylglycerol kinase (ATP): O6R08_06210.
* Digalactosyl-diacylglycerol => 1,2-Diacyl-3-beta-D-galactosyl-sn-glycerol. Digalactosyl-diacylglycerol + H2O <=> 1,2-Diacyl-3-beta-D-galactosyl-sn-glycerol + D-Galactose (R04470, EC 3.2.1.22). Catalysed by alpha-galactosidase: O6R08_09440.
* Glycerone => Glycerone phosphate. Phosphoenolpyruvate + Glycerone <=> Pyruvate + Glycerone phosphate (R01012, EC 2.7.1.121). Catalysed by phosphoenolpyruvate---glycerone phosphotransferase subunit DhaK: dhaK (O6R08_08920); phosphoenolpyruvate---glycerone phosphotransferase subunit DhaL: dhaL (O6R08_08925); phosphoenolpyruvate---glycerone phosphotransferase subunit DhaM: dhaM (O6R08_08930).
* D-Glycerate => 2-Phospho-D-glycerate. D-Glycerate + ATP <=> 2-Phospho-D-glycerate + ADP (R08572, EC 2.7.1.165). Catalysed by glycerate 2-kinase: O6R08_11000.
* Glycerol <=> D-Glyceraldehyde. Glycerol + NADP+ <=> D-Glyceraldehyde + NADPH + H+ (R01041, EC 1.1.1.2). Catalysed by alcohol dehydrogenase (NADP+): O6R08_04825.
